# protein > targeting > secretory pathway > golgi

Organism: Chlamydomonas reinhardtii
Source: MapMan bin assignment (MapMan 3, JGI v5.5)

Genes assigned to this bin (6):
CHLRE_03g180850v5, CHLRE_02g091150v5, CHLRE_03g203750v5, CHLRE_12g499100v5, CHLRE_08g382650v5, CHLRE_09g392400v5

Identifier: 29.3.4.2
Parent bin: protein > targeting > secretory pathway
